# grk
Organism: Drosophila melanogaster
Protein name: Protein gurken

Ligands in cell-cell communication lists:
GIIIspla2: listed by FlyPhoneDB2; other; low rank; prediction
GILT3 (GILT-like protein 3): listed by FlyPhoneDB2; other; low rank; prediction
antr: listed by FlyPhoneDB2; other; low rank; prediction
lectin-37Db (C-type lectin 37Db): listed by FlyPhoneDB2; other; low rank; prediction
myo: listed by FlyPhoneDB2; other; low rank; prediction